Pathway: Bacterial invasion of epithelial cells - Labrus mixtus (cuckoo wrasse)
KEGG pathway lmix05100
Organism: Labrus mixtus (cuckoo wrasse) (Eukaryotes > Animals > Fishes > other Teleostei)
The steps and any description are KEGG's general ones. This genome's genes are matched to them by orthology.
Class: Human Diseases > Infectious disease: bacterial

Many pathogenic bacteria can invade phagocytic and non-phagocytic cells and colonize them intracellularly, then become disseminated to other cells. Invasive bacteria induce their own uptake by non-phagocytic host cells (e.g. epithelial cells) using two mechanisms referred to as zipper model and trigger model. Listeria, Staphylococcus, Streptococcus, and Yersinia are examples of bacteria that enter using the zipper model. These bacteria express proteins on their surfaces that interact with cellular receptors, initiating signalling cascades that result in close apposition of the cellular membrane around the entering bacteria. Shigella and Salmonella are the examples of bacteria entering cells using the trigger model. These bacteria use type III secretion systems to inject protein effectors that interact with the actin cytoskeleton.

Interactions and regulation (reference wiring, genes placed by orthology)
* Key: -> activation, -| inhibition, => induced expression, =| repressed expression, --- binding, -+- dissociation, ..> indirect effect, -/- lost interaction, ... state change.
* si:dkey-30c15.12/132975945 [CDH1] -> ctnnb1/132990854 [CTNNB1]
* ctnnb1/132990854 [CTNNB1] is linked to ctnna1/ctnna2 and arhgap10 (relation type not given)
* arhgap10 -> actb2/actb1/132974857 [ACTB_G1]
* cbl/132988822 [CBL] ubiquitinates met
* met phosphorylates gab1/132958329 [GAB1]
* gab1/132958329 [GAB1] -> pik3r3b group (pik3r3b, pik3r2, pik3r1, pik3cb, pik3cd, 132967002 [PIK3R1_2_3], 132974836 [PIK3R1_2_3], 132978878 [PIK3R1_2_3], 132958066 [PIK3CA_B_D], 132971128 [PIK3CA_B_D], 132978836 [PIK3CA_B_D]); crk/crkl/132988803 [CRK]
* pik3r3b group -> cdc42l group (cdc42l, 132977093 [CDC42], 132989780 [CDC42], 132991130 [CDC42])
* cdc42l group -> waslb/wasla
* waslb/wasla -> arpc4 group (arpc4, arpc3, arpc1a, arpc1b, arpc2, 132953940 [ACTR2], zgc:101810, 132975592 [ACTR2], 132959383 [ACTR3], 132987131 [ACTR3], 132977649 [ARPC4], zgc:86896)
* arpc4 group -> actb2/actb1/132974857 [ACTB_G1]
* crk/crkl/132988803 [CRK] -> dock1
* dock1 -> 132955827 [RAC1]/132995477 [RAC1]
* 132955827 [RAC1]/132995477 [RAC1] -> wasf1/wasf2
* wasf1/wasf2 -> arpc4 group
* src/132978216 [SRC] -> hcls1/132978074 [CTTN]; ptk2aa/132984226 [PTK2]
* hcls1/132978074 [CTTN] -> dnm3a group (dnm3a, dnm3b, dnm1a, dnm2a, 132974298 [DNM1_3], 132985065 [DNM2])
* ptk2aa/132984226 [PTK2] -> bcar1
* fn1b/fn1a -> itga5 group (itga5, itgb1a, 132977078 [ITGA5], 132979543 [ITGB1], 132984217 [ITGB1])
* itga5 group -> ilk/132980672 [ILK]
* 132980580 [ARHGEF26] -> rhogd/rhogb/132955892 [RHOG]
* rhogd/rhogb/132955892 [RHOG] -> elmo1/elmo2/elmo3
* elmo1/elmo2/elmo3 -> dock1
* rhoab group (rhoab, 132977904 [RHOA], 132978232 [RHOA], 132989168 [RHOA], 132989239 [RHOA], 132989240 [RHOA]) -> actb2/actb1/132974857 [ACTB_G1]
* 132954973 [VCL]/132975235 [VCL] -> actb2/actb1/132974857 [ACTB_G1]

Genes
* 132958066: phosphatidylinositol 4,5-bisphosphate 3-kinase catalytic subunit alpha isoform-like isoform X1 [K00922; EC 2.7.1.153]
* 132971128: phosphatidylinositol 4,5-bisphosphate 3-kinase catalytic subunit alpha isoform-like [K00922; EC 2.7.1.153]
* 132978836: phosphatidylinositol 4,5-bisphosphate 3-kinase catalytic subunit alpha isoform [K00922; EC 2.7.1.153]
* pik3cb (132979779): (RefSeq) phosphatidylinositol 4,5-bisphosphate 3-kinase catalytic subunit beta isoform isoform X1 [K00922; EC 2.7.1.153]
* pik3cd (132989459): (RefSeq) phosphatidylinositol 4,5-bisphosphate 3-kinase catalytic subunit delta isoform isoform X1 [K00922; EC 2.7.1.153]
* dnm3a (132958969): (RefSeq) dynamin 3a isoform X1 [K01528; EC 3.6.5.5]
* 132974298: dynamin-1-like [K01528; EC 3.6.5.5]
* dnm3b (132978918): (RefSeq) dynamin-3 [K01528; EC 3.6.5.5]
* dnm1a (132991933): (RefSeq) dynamin-1a isoform X1 [K01528; EC 3.6.5.5]
* ctnnb1 (132984302): catenin beta 1 [K02105]
* 132990854: catenin beta 1 [K02105]
* 132967002: phosphoinositide-3-kinase regulatory subunit alpha/beta/delta [K02649]
* pik3r3b (132972075): phosphoinositide-3-kinase regulatory subunit alpha/beta/delta [K02649]
* 132974836: phosphoinositide-3-kinase regulatory subunit alpha/beta/delta [K02649]
* 132978878: phosphoinositide-3-kinase regulatory subunit alpha/beta/delta [K02649]
* pik3r2 (132978962): phosphoinositide-3-kinase regulatory subunit alpha/beta/delta [K02649]
* pik3r1 (132992074): phosphoinositide-3-kinase regulatory subunit alpha/beta/delta [K02649]
* 132955827: ras-related C3 botulinum toxin substrate 1 [K04392]
* 132995477: ras-related C3 botulinum toxin substrate 1-like [K04392]
* 132977093: cell division control protein 42 homolog isoform X1 [K04393]
* cdc42l (132983087): (RefSeq) cell division cycle 42, like [K04393]
* 132989780: cell division control protein 42 homolog isoform X1 [K04393]
* 132991130: cell division control protein 42 homolog [K04393]
* crk (132980067): C-crk adapter molecule crk [K04438]
* 132988803: C-crk adapter molecule crk [K04438]
* crkl (132991837): C-crk adapter molecule crk [K04438]
* 132977904: rho-related GTP-binding protein RhoA-B-like [K04513]
* 132978232: rho-related GTP-binding protein RhoA-D-like [K04513]
* 132989168: rho-related GTP-binding protein RhoA-C-like [K04513]
* 132989239: rho-related GTP-binding protein RhoA-D [K04513]
* 132989240: rho-related GTP-binding protein RhoA-C-like [K04513]
* rhoab (132990376): (RefSeq) rho-related GTP-binding protein RhoA-B [K04513]
* clta (132994506): (RefSeq) clathrin light chain A isoform X1 [K04644]
* cltb (132982287): clathrin light chain B [K04645]
* cltcl1 (132974494): (RefSeq) clathrin heavy chain 1 isoform X1 [K04646]
* 132979983: clathrin heavy chain 1-like isoform X1 [K04646]
* cltca (132988469): (RefSeq) clathrin, heavy chain a (Hc) isoform X1 [K04646]
* cbl (132980462): (RefSeq) E3 ubiquitin-protein ligase CBL [K04707; EC 2.3.2.27]
* 132988822: E3 ubiquitin-protein ligase CBL-like isoform X1 [K04707; EC 2.3.2.27]
* met (132972852): (RefSeq) hepatocyte growth factor receptor [K05099; EC 2.7.10.1]
* si:dkey-30c15.12 (132972382): cadherin 1, type 1, E-cadherin [K05689]
* 132975945: cadherin 1, type 1, E-cadherin [K05689]
* ctnna1 (132982308): catenin alpha [K05691]
* ctnna2 (132990968): catenin alpha [K05691]
* actb2 (132954601): (RefSeq) actin, cytoplasmic 2 [K05692]
* 132974857: actin, non-muscle 6.2 [K05692]
* actb1 (132988076): (RefSeq) actin, cytoplasmic 1 [K05692]
* 132954973: vinculin isoform X1 [K05700]
* 132975235: vinculin-like isoform X1 [K05700]
* 132978216: LOW QUALITY PROTEIN: proto-oncogene tyrosine-protein kinase Src-like [K05704; EC 2.7.10.2]
* src (132990041): (RefSeq) proto-oncogene tyrosine-protein kinase Src isoform X1 [K05704; EC 2.7.10.2]
* fn1b (132972346): (RefSeq) fibronectin 1b isoform X1 [K05717]
* fn1a (132987010): (RefSeq) fibronectin 1a [K05717]
* 132979543: integrin beta-1-like isoform X1 [K05719]
* 132984217: integrin beta-1-like [K05719]
* itgb1a (132994064): (RefSeq) integrin beta-1a isoform X1 [K05719]
* 132984226: focal adhesion kinase 1-like [K05725; EC 2.7.10.2]
* ptk2aa (132991658): (RefSeq) protein tyrosine kinase 2aa isoform X1 [K05725; EC 2.7.10.2]
* bcar1 (132972290): breast cancer anti-estrogen resistance 1 [K05726]
* wasf2 (132990728): WAS protein family, member 2 [K05748]
* wasf1 (132984960): WAS protein family, member 1 [K05753]
* 132977649: actin related protein 2/3 complex, subunit 4 [K05755]
* arpc4 (132977730): actin related protein 2/3 complex, subunit 4 [K05755]
* arpc3 (132991842): actin related protein 2/3 complex, subunit 3 [K05756]
* arpc1a (132988168): actin related protein 2/3 complex, subunit 1A/1B [K05757]
* arpc1b (132988179): actin related protein 2/3 complex, subunit 1A/1B [K05757]
* zgc:86896 (132995635): actin related protein 2/3 complex, subunit 1A/1B [K05757]
* arpc2 (132959452): actin related protein 2/3 complex, subunit 2 [K05758]
* hcls1 (132956322): cortactin [K06106]
* 132978074: cortactin [K06106]
* 132980672: integrin-linked protein kinase [K06272; EC 2.7.11.1]
* ilk (132987934): (RefSeq) integrin-linked protein kinase [K06272; EC 2.7.11.1]
* cav1 (132972853): caveolin 1 [K06278]
* shc1 (132984047): SHC-transforming protein 1 [K06279]
* 132977078: integrin alpha-5-like [K06484]
* itga5 (132989962): (RefSeq) integrin alpha-5 [K06484]
* 132955892: rho-related GTP-binding protein RhoG-like [K07863]
* rhogd (132981732): (RefSeq) ras homolog gene family, member Gd [K07863]
* rhogb (132988429): (RefSeq) ras homolog family member Gb [K07863]
* 132958329: GRB2-associated-binding protein 1 [K09593]
* gab1 (132989646): GRB2-associated-binding protein 1 [K09593]
* elmo1 (132991543): engulfment and cell motility protein 1 [K12366]
* cav2 (132972854): caveolin 2 [K12958]
* 132977310: caveolin 2 [K12958]
* cav4a (132978007): caveolin 2 [K12958]
* cav4b (132990233): caveolin 2 [K12958]
* cav3 (132977383): caveolin 3 [K12959]
* dock1 (132955693): dedicator of cytokinesis protein 1 [K13708]
* mad2l2 (132989676): mitotic spindle assembly checkpoint protein MAD2B [K13728]
* arhgap10 (132989490): Rho GTPase-activating protein 10 [K13736]
* cd2ap (132984457): (RefSeq) CD2-associated protein [K13738]
* 132980580: Rho guanine nucleotide exchange factor 26 [K13744]
* 132991315: neuronal-specific septin-3-like isoform X1 [K16938]
* septin3 (132991949): (RefSeq) neuronal-specific septin-3 isoform X1 [K16938]
* septin12 (132995267): (RefSeq) uncharacterized protein septin12 isoform X1 [K16938]
* 132995435: neuronal-specific septin-3-like isoform X1 [K16938]
* 132981768: septin-8-A-like isoform X1 [K16939]
* septin6 (132982172): (RefSeq) septin-6 isoform X1 [K16939]
* septin8a (132988046): (RefSeq) septin-8-A [K16939]
* zgc:63587 (132974510): (RefSeq) septin-2 [K16942]
* septin2 (132978350): (RefSeq) septin-2 isoform X1 [K16942]
* 132953940: actin-related protein 2-B [K17260]
* zgc:101810 (132958311): (RefSeq) actin-related protein 2 [K17260]
* 132975592: actin-related protein 2-B-like isoform X1 [K17260]
* shc2 (132960033): SHC-transforming protein 2 [K17447]
* shc3 (132991778): SHC-transforming protein 3 [K17448]
* 132966400: SHC-transforming protein 4 [K17449]
* 132959383: actin-related protein 3 [K18584]
* 132987131: actin-related protein 3-like [K18584]
* elmo2 (132977876): engulfment and cell motility protein 2 [K18985]
* elmo3 (132973320): engulfment and cell motility protein 3 [K19241]
* 132985065: dynamin-2-like isoform X1 [K23484; EC 3.6.5.5]
* dnm2a (132995415): (RefSeq) dynamin-3 isoform X1 [K23484; EC 3.6.5.5]
* waslb (132956673): neural Wiskott-Aldrich syndrome protein [K23612]
* wasla (132972974): neural Wiskott-Aldrich syndrome protein [K23612]
